Protein translocation > endoplasmic reticulum > GET post-translational insertion system > GET4-GET5 scaffold subcomplex
Avicennia marina, MapMan bin assignment (PLAZA 5.0)

Identifier: 23.3.2.3
Parent bin: Protein translocation > endoplasmic reticulum > GET post-translational insertion system
Child terms with annotated genes: Protein translocation > endoplasmic reticulum > GET post-translational insertion system > GET4-GET5 scaffold subcomplex > GET3-recruitment component GET4 (1); Protein translocation > endoplasmic reticulum > GET post-translational insertion system > GET4-GET5 scaffold subcomplex > component SGT2 (1)

Protein translocation > endoplasmic reticulum > GET post-translational insertion system > GET4-GET5 scaffold subcomplex > GET3-recruitment component GET4 (1):
- MSTRG.6667

Protein translocation > endoplasmic reticulum > GET post-translational insertion system > GET4-GET5 scaffold subcomplex > component SGT2 (1):
- MSTRG.1445
